Organism: Streptomyces coelicolor A3(2). Proteins placed by automatic annotation (unreviewed entries).

Other members. Genes: SCO3154 (Q9RKD3)

Pathway: protein glycosylation (protein modification) in Streptomyces coelicolor A3(2).
